7,8-dihydroneopterin triphosphate biosynthesis in Mycobacterium intermedium

Class: Cofactor biosynthesis. Proteins placed by automatic annotation (unreviewed entries).

Sub-pathway: 7,8-dihydroneopterin triphosphate from GTP
Step 1 of 1: GTP cyclohydrolase I (EC 3.5.4.16). Genes: BST27_27770 (A0A1E3SC73), folE (BST27_19970, A0A1E3SEI7)
  GTP + H2O = 7,8-dihydroneopterin 3'-triphosphate + formate + H(+) [RHEA:17473]
